Organism: Apilactobacillus ozensis DSM 23829 = JCM 17196. Proteins placed by automatic annotation (unreviewed entries).

Member: UTP--glucose-1-phosphate uridylyltransferase (EC 2.7.7.9). Genes: FD06_GL001151 (A0A0R2B0F1)
  alpha-D-glucose 1-phosphate + UTP + H(+) = UDP-alpha-D-glucose + diphosphate [RHEA:19889]

Pathway: nucleotide-sugar metabolism (carbohydrate metabolism) in Apilactobacillus ozensis DSM 23829 = JCM 17196.
